Protein modification > phosphorylation > CAMK protein kinase superfamily > SNF1-related SnRK1 kinase complex > catalytic subunit alpha
Lactuca sativa, MapMan bin assignment (PLAZA 5.0)

Identifier: 18.4.5.1.1
Parent bin: Protein modification > phosphorylation > CAMK protein kinase superfamily > SNF1-related SnRK1 kinase complex

Genes assigned to this bin (4):
- Lsat_1_v5_gn_2_89321
- Lsat_1_v5_gn_3_99781
- Lsat_1_v5_gn_5_21601
- Lsat_1_v5_gn_9_32220
